Glycerolipid metabolism in Paracoccus aminophilus JCM 7686
Subsystem of EMBL GEMs Paracoccus aminophilus JCM 7686, a genome-scale metabolic model of Paracoccus aminophilus JCM 7686. It holds 3 reactions and 5 genes.
The model file names no subsystems; reactions are grouped by the subsystem or pathway that their identifiers have in BiGG, VMH, KEGG or MetaCyc, so a group may be only a fragment of its pathway.

- D-Glyceraldehyde + H+ + NADPH => Glycerol + NADP+ in the cytosol. Alcohol dehydrogenase  glycerol  NADP (EC 1.1.1.72), encoded by WP_020952337.1 or WP_041527199.1.
- ATP + Dihydroxyacetone => ADP + Dihydroxyacetone phosphate + H+ in the cytosol. Dihydroxyacetone kinase (EC 2.7.1.29), encoded by WP_020952215.1.
- D-Glyceraldehyde + H2O + NAD+ => (R)-Glycerate + 2 H+ + NADH in the cytosol. D-Glyceraldehyde dehydrogenase (EC 1.2.1.3), encoded by WP_020952001.1 or WP_020952067.1.

Genes: WP_020952337.1, WP_041527199.1, WP_020952215.1, WP_020952001.1, WP_020952067.1